CMP-3-deoxy-D-manno-octulosonate biosynthesis in Waddlia chondrophila WSU 86-1044

Class: Nucleotide-sugar biosynthesis. Proteins placed by automatic annotation (unreviewed entries).

Sub-pathway: CMP-3-deoxy-D-manno-octulosonate from 3-deoxy-D-manno-octulosonate and CTP
Step 1 of 1: 3-deoxy-manno-octulosonate cytidylyltransferase (EC 2.7.7.38). Genes: kdsB (wcw_1107, D6YWF3)
  3-deoxy-alpha-D-manno-oct-2-ulosonate + CTP = CMP-3-deoxy-beta-D-manno-octulosonate + diphosphate [RHEA:23448]
